Organism: Alkalicoccobacillus gibsonii FJAT-10019, genome GCA_001719185.1 (Bacilli); 7 of 9 orthologous groups of one pathway present.

- NadB, Aspartate oxidase (COG0029; EC 1.4.3.16): BGM20_07855 (AOL30550.1, 531 aa)
- NadA, Quinolinate synthase (COG0379; EC 2.5.1.72): BGM20_07845 (AOL30548.1, 368 aa)
- NadC, Nicotinate-nucleotide pyrophosphorylase (COG0157; EC 2.4.2.19): BGM20_07850 (AOL30549.1, 289 aa)
- PncB, Nicotinate phosphoribosyltransferase (COG1488; EC 6.3.4.21): BGM20_09980 (AOL30926.1, 490 aa)
- NadD, Nicotinate mononucleotide adenylyltransferase (COG1057; EC 2.7.7.18): BGM20_06600 (AOL30318.1, 189 aa)
- NadE, NAD+ synthase (COG0171; EC 6.3.1.5): BGM20_16620 (AOL32118.1, 272 aa)
- PncC, Nicotinamide mononucleotide deamidase (COG1546; EC 3.5.1.42): BGM20_02855 (AOL29631.1, 416 aa)
Not found in this genome: NadR (COG1056), NadR3 (COG3172)

Pathway or system: NAD biosynthesis.
